A KEGG organism pathway
Organism: Bacillus aerophilus (Prokaryotes > Bacteria > Bacilli > Bacillus)
Projected from a reference pathway through KEGG orthologs, so not all of it need apply to this organism.

Reaction sequence 1:
1. 5-Phospho-alpha-D-ribose 1-diphosphate + L-Glutamine => 5-Phosphoribosylamine. 5-Phosphoribosylamine + Diphosphate + L-Glutamate <=> L-Glutamine + 5-Phospho-alpha-D-ribose 1-diphosphate + H2O (R01072, EC 2.4.2.14). Catalysed by amidophosphoribosyltransferase: BAE_10850.
2. 5-Phosphoribosylamine => 5'-Phosphoribosylglycinamide. ATP + 5-Phosphoribosylamine + Glycine <=> ADP + Orthophosphate + 5'-Phosphoribosylglycinamide (R04144, EC 6.3.4.13). Catalysed by phosphoribosylamine---glycine ligase: BAE_10870.
3. 5'-Phosphoribosylglycinamide => 5'-Phosphoribosyl-N-formylglycinamide. 10-Formyltetrahydrofolate + 5'-Phosphoribosylglycinamide <=> Tetrahydrofolate + 5'-Phosphoribosyl-N-formylglycinamide (R04325, EC 2.1.2.2). Catalysed by phosphoribosylglycinamide formyltransferase 1: BAE_10860.
4. 5'-Phosphoribosyl-N-formylglycinamide => 2-(Formamido)-N1-(5'-phosphoribosyl)acetamidine. ATP + 5'-Phosphoribosyl-N-formylglycinamide + L-Glutamine + H2O <=> ADP + Orthophosphate + 2-(Formamido)-N1-(5'-phosphoribosyl)acetamidine + L-Glutamate (R04463, EC 6.3.5.3). Catalysed by phosphoribosylformylglycinamidine synthase subunit PurS: BAE_10835; phosphoribosylformylglycinamidine synthase subunit PurQ / glutaminase: BAE_10840; phosphoribosylformylglycinamidine synthase subunit PurL: BAE_10845.
5. 2-(Formamido)-N1-(5'-phosphoribosyl)acetamidine => Aminoimidazole ribotide. ATP + 2-(Formamido)-N1-(5'-phosphoribosyl)acetamidine <=> ADP + Orthophosphate + Aminoimidazole ribotide (R04208, EC 6.3.3.1). Catalysed by phosphoribosylformylglycinamidine cyclo-ligase: BAE_10855.
6. Aminoimidazole ribotide => 5-Carboxyamino-1-(5-phospho-D-ribosyl)imidazole. ATP + Aminoimidazole ribotide + HCO3- <=> ADP + Orthophosphate + 5-Carboxyamino-1-(5-phospho-D-ribosyl)imidazole (R07404, EC 6.3.4.18). Catalysed by 5-(carboxyamino)imidazole ribonucleotide synthase: BAE_10820.
7. 5-Carboxyamino-1-(5-phospho-D-ribosyl)imidazole <=> 1-(5-Phospho-D-ribosyl)-5-amino-4-imidazolecarboxylate (R07405, EC 5.4.99.18). Catalysed by 5-(carboxyamino)imidazole ribonucleotide mutase: purE (BAE_10815).
8. 1-(5-Phospho-D-ribosyl)-5-amino-4-imidazolecarboxylate <=> 1-(5'-Phosphoribosyl)-5-amino-4-(N-succinocarboxamide)-imidazole. ATP + 1-(5-Phospho-D-ribosyl)-5-amino-4-imidazolecarboxylate + L-Aspartate <=> ADP + Orthophosphate + 1-(5'-Phosphoribosyl)-5-amino-4-(N-succinocarboxamide)-imidazole (R04591, EC 6.3.2.6). Catalysed by phosphoribosylaminoimidazole-succinocarboxamide synthase: BAE_10830.
9. 1-(5'-Phosphoribosyl)-5-amino-4-(N-succinocarboxamide)-imidazole <=> 1-(5'-Phosphoribosyl)-5-amino-4-imidazolecarboxamide. 1-(5'-Phosphoribosyl)-5-amino-4-(N-succinocarboxamide)-imidazole <=> Fumarate + 1-(5'-Phosphoribosyl)-5-amino-4-imidazolecarboxamide (R04559, EC 4.3.2.2). Catalysed by adenylosuccinate lyase: BAE_10825.
10. 1-(5'-Phosphoribosyl)-5-amino-4-imidazolecarboxamide => 1-(5'-Phosphoribosyl)-5-formamido-4-imidazolecarboxamide. 10-Formyltetrahydrofolate + 1-(5'-Phosphoribosyl)-5-amino-4-imidazolecarboxamide <=> Tetrahydrofolate + 1-(5'-Phosphoribosyl)-5-formamido-4-imidazolecarboxamide (R04560, EC 2.1.2.3). Catalysed by phosphoribosylaminoimidazolecarboxamide formyltransferase / IMP cyclohydrolase: purH (BAE_10865).
11. 1-(5'-Phosphoribosyl)-5-formamido-4-imidazolecarboxamide <=> IMP. IMP + H2O <=> 1-(5'-Phosphoribosyl)-5-formamido-4-imidazolecarboxamide (R01127, EC 3.5.4.10). Catalysed by phosphoribosylaminoimidazolecarboxamide formyltransferase / IMP cyclohydrolase: purH.

Reaction sequence 2:
1. IMP => Xanthosine 5'-phosphate. IMP + NAD+ + H2O <=> Xanthosine 5'-phosphate + NADH + H+ (R01130, EC 1.1.1.205). Catalysed by IMP dehydrogenase: BAE_07600.
2. Xanthosine 5'-phosphate => GMP. ATP + Xanthosine 5'-phosphate + Ammonia <=> AMP + Diphosphate + GMP (R01230, EC 6.3.5.2). Catalysed by GMP synthase (glutamine-hydrolysing): BAE_10690. Alternatively: ATP + Xanthosine 5'-phosphate + L-Glutamine + H2O <=> AMP + Diphosphate + GMP + L-Glutamate (R01231, EC 6.3.5.2). Catalysed by GMP synthase (glutamine-hydrolysing): BAE_10690.
3. GMP <=> GDP. ATP + GMP <=> ADP + GDP (R00332, EC 2.7.4.8). Catalysed by guanylate kinase: BAE_15230.
4. GDP <=> GTP. ATP + GDP <=> ADP + GTP (R00330, EC 2.7.4.6). Catalysed by nucleoside-diphosphate kinase: BAE_17920.

Reaction sequence 3:
1. IMP => N6-(1,2-Dicarboxyethyl)-AMP. GTP + IMP + L-Aspartate <=> GDP + Orthophosphate + N6-(1,2-Dicarboxyethyl)-AMP (R01135, EC 6.3.4.4). Catalysed by adenylosuccinate synthase: BAE_07305.
2. N6-(1,2-Dicarboxyethyl)-AMP => AMP. N6-(1,2-Dicarboxyethyl)-AMP <=> Fumarate + AMP (R01083, EC 4.3.2.2). Catalysed by adenylosuccinate lyase: BAE_10825.
3. AMP <=> ADP. ATP + AMP <=> 2 ADP (R00127, EC 2.7.4.3). Catalysed by adenylate kinase: BAE_08375.
4. ADP <=> ATP. ATP + NDP <=> ADP + Nucleoside triphosphate (R00331, EC 2.7.4.6). Catalysed by nucleoside-diphosphate kinase: BAE_17920.

Reaction sequence 4:
1. ADP => dADP. dADP + Thioredoxin disulfide + H2O <=> Thioredoxin + ADP (R02017, EC 1.17.4.1). Catalysed by ribonucleoside-diphosphate reductase alpha chain: BAE_04325, BAE_16050; ribonucleoside-diphosphate reductase beta chain: nrdF (BAE_04320), nrdF (BAE_16055).
2. dADP <=> dATP. ATP + dADP <=> ADP + dATP (R01137, EC 2.7.4.6). Catalysed by nucleoside-diphosphate kinase: BAE_17920.
3. New starting compound: GDP => dGDP. dGDP + Thioredoxin disulfide + H2O <=> GDP + Thioredoxin (R02019, EC 1.17.4.1). Catalysed by ribonucleoside-diphosphate reductase alpha chain: BAE_04325, BAE_16050; ribonucleoside-diphosphate reductase beta chain: nrdF.
4. dGDP <=> dGTP. ATP + dGDP <=> ADP + dGTP (R01857, EC 2.7.4.6). Catalysed by nucleoside-diphosphate kinase: BAE_17920.
5. New starting compound: CDP => dCDP. dCDP + Thioredoxin disulfide + H2O <=> Thioredoxin + CDP (R02024, EC 1.17.4.1). Catalysed by ribonucleoside-diphosphate reductase alpha chain: BAE_04325, BAE_16050; ribonucleoside-diphosphate reductase beta chain: nrdF.
6. dCDP => dCTP. ATP + dCDP <=> ADP + dCTP (R02326, EC 2.7.4.6). Catalysed by nucleoside-diphosphate kinase: BAE_17920.
7. New starting compound: UDP => dUDP. dUDP + Thioredoxin disulfide + H2O <=> Thioredoxin + UDP (R02018, EC 1.17.4.1). Catalysed by ribonucleoside-diphosphate reductase alpha chain: BAE_04325, BAE_16050; ribonucleoside-diphosphate reductase beta chain: nrdF.
8. dUDP => dUTP. ATP + dUDP <=> ADP + dUTP (R02331, EC 2.7.4.6). Catalysed by nucleoside-diphosphate kinase: BAE_17920.

Reaction sequence 5 (genes listed for only part of it):
1. AMP => IMP. Reaction R00181. No gene is listed for this step.
2. IMP => Inosine. IMP + H2O <=> Inosine + Orthophosphate (R01126, EC 3.1.3.5). Catalysed by 2',3'-cyclic-nucleotide 2'-phosphodiesterase / 3'-nucleotidase / 5'-nucleotidase: BAE_11390.
3. From the substrate of step 1: AMP => Adenosine. AMP + H2O <=> Adenosine + Orthophosphate (R00183, EC 3.1.3.5). Catalysed by 2',3'-cyclic-nucleotide 2'-phosphodiesterase / 3'-nucleotidase / 5'-nucleotidase: BAE_11390.
4. Adenosine => Inosine. Adenosine + H2O <=> Inosine + Ammonia (R01560, EC 3.5.4.4). Catalysed by purine-nucleoside/S-methyl-5'-thioadenosine phosphorylase / adenosine deaminase: BAE_15070.
5. Inosine <=> Hypoxanthine. Inosine + Orthophosphate <=> Hypoxanthine + alpha-D-Ribose 1-phosphate (R01863, EC 2.4.2.1). Catalysed by purine-nucleoside phosphorylase: BAE_18315; purine-nucleoside phosphorylase: deoD (BAE_17310); purine-nucleoside/S-methyl-5'-thioadenosine phosphorylase / adenosine deaminase: BAE_15070.
6. Hypoxanthine => Xanthine. Reaction R01768 or R01769. No gene is listed for this step.
7. Xanthine => Urate. Reaction R02103 or R02107. No gene is listed for this step.

Reaction sequence 6 (genes listed for only part of it):
1. GMP => Guanosine. GMP + H2O <=> Guanosine + Orthophosphate (R01227, EC 3.1.3.5). Catalysed by 2',3'-cyclic-nucleotide 2'-phosphodiesterase / 3'-nucleotidase / 5'-nucleotidase: BAE_11390.
2. Guanosine <=> Guanine. Guanosine + Orthophosphate <=> Guanine + alpha-D-Ribose 1-phosphate (R02147, EC 2.4.2.1). Catalysed by purine-nucleoside phosphorylase: BAE_18315; purine-nucleoside phosphorylase: deoD; purine-nucleoside/S-methyl-5'-thioadenosine phosphorylase / adenosine deaminase: BAE_15070.
3. Guanine => Xanthine. Guanine + H2O <=> Xanthine + Ammonia (R01676, EC 3.5.4.3). Catalysed by guanine deaminase: BAE_13980.
4. Xanthine => Urate. Reaction R02103 or R02107. No gene is listed for this step.

Further reactions:
- D-Ribose 5-phosphate => 5-Phospho-alpha-D-ribose 1-diphosphate. ATP + D-Ribose 5-phosphate <=> AMP + 5-Phospho-alpha-D-ribose 1-diphosphate (R01049, EC 2.7.6.1). Catalysed by ribose-phosphate pyrophosphokinase: BAE_07860.
- 1-(5'-Phosphoribosyl)-5-amino-4-imidazolecarboxamide <=> 5-Amino-4-imidazolecarboxyamide. 1-(5'-Phosphoribosyl)-5-amino-4-imidazolecarboxamide + Diphosphate <=> 5-Amino-4-imidazolecarboxyamide + 5-Phospho-alpha-D-ribose 1-diphosphate (R04378, EC 2.4.2.7). Catalysed by adenine phosphoribosyltransferase: BAE_00510.
- Adenine => Hypoxanthine. Adenine + H2O <=> Hypoxanthine + Ammonia (R01244, EC 3.5.4.2). Catalysed by adenine deaminase: BAE_10915, ade (BAE_14615).
- Hypoxanthine => IMP. IMP + Diphosphate <=> Hypoxanthine + 5-Phospho-alpha-D-ribose 1-diphosphate (R01132, EC 2.4.2.8). Catalysed by hypoxanthine phosphoribosyltransferase: hpt (BAE_07955).
- Adenine <=> Deoxyadenosine. Deoxyadenosine + Orthophosphate <=> Adenine + 2-Deoxy-D-ribose 1-phosphate (R02557, EC 2.4.2.1). Catalysed by purine-nucleoside phosphorylase: BAE_18315; purine-nucleoside phosphorylase: deoD.
- Deoxyadenosine => dAMP. ATP + Deoxyadenosine <=> ADP + dAMP (R02089, EC 2.7.1.76). Catalysed by deoxyadenosine/deoxycytidine kinase: BAE_07640.
- dAMP <=> dADP. ATP + dAMP <=> ADP + dADP (R01547, EC 2.7.4.3). Catalysed by adenylate kinase: BAE_08375.
- dAMP <=> Deoxyadenosine. dAMP + H2O <=> Deoxyadenosine + Orthophosphate (R02088, EC 3.1.3.5). Catalysed by 2',3'-cyclic-nucleotide 2'-phosphodiesterase / 3'-nucleotidase / 5'-nucleotidase: BAE_11390.
- Deoxyinosine <=> Hypoxanthine. Deoxyinosine + Orthophosphate <=> Hypoxanthine + 2-Deoxy-D-ribose 1-phosphate (R02748, EC 2.4.2.1). Catalysed by purine-nucleoside phosphorylase: BAE_18315; purine-nucleoside phosphorylase: deoD.
- AMP <=> Adenine. AMP + Diphosphate <=> Adenine + 5-Phospho-alpha-D-ribose 1-diphosphate (R00190, EC 2.4.2.7). Catalysed by adenine phosphoribosyltransferase: BAE_00510.
- Adenosine <=> Adenine. Adenosine + Orthophosphate <=> Adenine + alpha-D-Ribose 1-phosphate (R01561, EC 2.4.2.1). Catalysed by purine-nucleoside phosphorylase: BAE_18315; purine-nucleoside phosphorylase: deoD; purine-nucleoside/S-methyl-5'-thioadenosine phosphorylase / adenosine deaminase: BAE_15070.
- Xanthine => Xanthosine 5'-phosphate. Xanthosine 5'-phosphate + Diphosphate <=> Xanthine + 5-Phospho-alpha-D-ribose 1-diphosphate (R02142, EC 2.4.2.22, 2.4.2.8). Catalysed by hypoxanthine phosphoribosyltransferase: hpt; xanthine phosphoribosyltransferase: xpt (BAE_17615).
- Xanthosine 5'-phosphate => Xanthosine. Xanthosine 5'-phosphate + H2O <=> Xanthosine + Orthophosphate (R02719, EC 3.1.3.5). Catalysed by 2',3'-cyclic-nucleotide 2'-phosphodiesterase / 3'-nucleotidase / 5'-nucleotidase: BAE_11390.
- Xanthosine <=> Xanthine. Xanthosine + Orthophosphate <=> Xanthine + alpha-D-Ribose 1-phosphate (R02297, EC 2.4.2.1). Catalysed by purine-nucleoside phosphorylase: BAE_18315; purine-nucleoside phosphorylase: deoD.
- (S)-Ureidoglycine => Glycine + Oxalureate. (S)-Ureidoglycine + Glyoxylate <=> Glycine + Oxalureate (R10908, EC 2.6.1.112). Catalysed by (S)-ureidoglycine---glyoxylate transaminase: BAE_03135.
- P1,P4-Bis(5'-adenosyl)tetraphosphate => ADP. P1,P4-Bis(5'-adenosyl)tetraphosphate + H2O <=> 2 ADP (R00125, EC 3.6.1.41). Catalysed by bis(5'-nucleosyl)-tetraphosphatase (symmetrical): BAE_19395.
- Guanine => GMP. GMP + Diphosphate <=> Guanine + 5-Phospho-alpha-D-ribose 1-diphosphate (R01229, EC 2.4.2.22, 2.4.2.8). Catalysed by hypoxanthine phosphoribosyltransferase: hpt; xanthine phosphoribosyltransferase: xpt.
- dGTP => dGMP. dGTP + H2O <=> dGMP + Diphosphate (R01855, EC 3.6.1.-). Catalysed by XTP/dITP diphosphohydrolase: BAE_00935.
- dGMP <=> Deoxyguanosine. dGMP + H2O <=> Deoxyguanosine + Orthophosphate (R01968, EC 3.1.3.5). Catalysed by 2',3'-cyclic-nucleotide 2'-phosphodiesterase / 3'-nucleotidase / 5'-nucleotidase: BAE_11390.
- Deoxyguanosine <=> dGMP. ATP + Deoxyguanosine <=> ADP + dGMP (R01967, EC 2.7.1.113). Catalysed by deoxyguanosine kinase: BAE_07645.
- dGMP <=> dGDP. ATP + dGMP <=> ADP + dGDP (R02090, EC 2.7.4.8). Catalysed by guanylate kinase: BAE_15230.
- N6-Succino-2-amino-2'-deoxyadenylate => dZMP. N6-Succino-2-amino-2'-deoxyadenylate <=> dZMP + Fumarate (R12851, EC 4.3.2.2). Catalysed by adenylosuccinate lyase: BAE_10825.
- dZMP => dZDP. dZMP + ATP <=> dZDP + ADP (R12852, EC 2.7.4.8). Catalysed by guanylate kinase: BAE_15230.
- dZDP => dZTP. dZDP + ATP <=> dZTP + ADP (R12853, EC 2.7.4.6). Catalysed by nucleoside-diphosphate kinase: BAE_17920.
- Deoxyguanosine <=> Guanine. Deoxyguanosine + Orthophosphate <=> Guanine + 2-Deoxy-D-ribose 1-phosphate (R01969, EC 2.4.2.1). Catalysed by purine-nucleoside phosphorylase: BAE_18315; purine-nucleoside phosphorylase: deoD.
- GTP => Guanosine 3'-diphosphate 5'-triphosphate. ATP + GTP <=> AMP + Guanosine 3'-diphosphate 5'-triphosphate (R00429, EC 2.7.6.5). Catalysed by GTP diphosphokinase / guanosine-3',5'-bis(diphosphate) 3'-diphosphatase: BAE_00505; GTP pyrophosphokinase: BAE_06310, BAE_13375.
- Guanosine 3',5'-bis(diphosphate) <=> GDP. Guanosine 3',5'-bis(diphosphate) + H2O <=> GDP + Diphosphate (R00336, EC 3.1.7.2). Catalysed by GTP diphosphokinase / guanosine-3',5'-bis(diphosphate) 3'-diphosphatase: BAE_00505.
- IDP <=> ITP. ATP + IDP <=> ADP + ITP (R00722, EC 2.7.4.6). Catalysed by nucleoside-diphosphate kinase: BAE_17920.
- ITP => IMP. ITP + H2O <=> IMP + Diphosphate (R00720, EC 3.6.1.66). Catalysed by XTP/dITP diphosphohydrolase: BAE_00935.
- ADP-ribose => D-Ribose 5-phosphate. ADP-ribose + H2O <=> AMP + D-Ribose 5-phosphate (R01054, EC 3.6.1.13, 3.6.1.-). Catalysed by ADP-ribose diphosphatase: BAE_18365.
- alpha-D-Ribose 1-phosphate <=> D-Ribose 5-phosphate (R01057, EC 5.4.2.2, 5.4.2.7). Catalysed by phosphoglucomutase: BAE_12290; phosphopentomutase: deoB (BAE_18320).
- XTP => Xanthosine 5'-phosphate. XTP + H2O <=> Xanthosine 5'-phosphate + Diphosphate (R02720, EC 3.6.1.66). Catalysed by XTP/dITP diphosphohydrolase: BAE_00935.
- dIDP <=> dITP. ATP + dIDP <=> ADP + dITP (R03530, EC 2.7.4.6). Catalysed by nucleoside-diphosphate kinase: BAE_17920.
- dITP => 2'-Deoxyinosine 5'-phosphate. dITP + H2O <=> 2'-Deoxyinosine 5'-phosphate + Diphosphate (R03531, EC 3.6.1.66). Catalysed by XTP/dITP diphosphohydrolase: BAE_00935.
- 2',3'-Cyclic AMP => 3'-AMP. 2',3'-Cyclic AMP + H2O <=> 3'-AMP (R03537, EC 3.1.4.16). Catalysed by 2',3'-cyclic-nucleotide 2'-phosphodiesterase / 3'-nucleotidase / 5'-nucleotidase: BAE_11390; 2',3'-cyclic-nucleotide 2'-phosphodiesterase: BAE_15905.
- 3'-AMP => Adenosine. 3'-AMP + H2O <=> Adenosine + Orthophosphate (R01562, EC 3.1.3.6). Catalysed by 2',3'-cyclic-nucleotide 2'-phosphodiesterase / 3'-nucleotidase / 5'-nucleotidase: BAE_11390.
- 2',3'-Cyclic GMP => Guanosine 3'-phosphate. 2',3'-Cyclic GMP + H2O <=> Guanosine 3'-phosphate (R05135, EC 3.1.4.16). Catalysed by 2',3'-cyclic-nucleotide 2'-phosphodiesterase / 3'-nucleotidase / 5'-nucleotidase: BAE_11390; 2',3'-cyclic-nucleotide 2'-phosphodiesterase: BAE_15905.
- Guanosine 3'-phosphate => Guanosine. Guanosine 3'-phosphate + H2O <=> Guanosine + Orthophosphate (R02148, EC 3.1.3.6). Catalysed by 2',3'-cyclic-nucleotide 2'-phosphodiesterase / 3'-nucleotidase / 5'-nucleotidase: BAE_11390.
- Sulfate => Adenylyl sulfate. ATP + Sulfate <=> Diphosphate + Adenylyl sulfate (R00529, EC 2.7.7.4). Catalysed by sulfate adenylyltransferase: sat (BAE_15185).
- Adenylyl sulfate => 3'-Phosphoadenylyl sulfate. ATP + Adenylyl sulfate <=> ADP + 3'-Phosphoadenylyl sulfate (R00509, EC 2.7.1.25). Catalysed by adenylylsulfate kinase: cysC (BAE_15190).

This pathway is Purine metabolism - Bacillus aerophilus.
KEGG pathway baer00230
Class: Metabolism > Nucleotide metabolism

Modules complete in this genome:
- De novo purine biosynthesis, PRPP + glutamine => IMP (M00048)
- Adenine ribonucleotide biosynthesis, IMP => ADP,ATP (M00049)
- Guanine ribonucleotide biosynthesis, IMP => GDP,GTP (M00050)
- Deoxyribonucleotide biosynthesis, ADP/GDP/CDP/UDP => dATP/dGTP/dCTP/dUTP (M00053)
- PRPP biosynthesis, ribose-5P => PRPP (M00005)
